L-lysine biosynthesis via DAP pathway in Oceanivirga miroungae

Class: Amino-acid biosynthesis. Proteins placed by automatic annotation (unreviewed entries).

Sub-pathway: (S)-tetrahydrodipicolinate from L-aspartate
Step 1 of 4: aspartate kinase (EC 2.7.2.4). Genes: OMES3154_00527 (A0A6I8MDK2)
  L-aspartate + ATP = 4-phospho-L-aspartate + ADP [RHEA:23776]
Step 2 of 4: aspartate-semialdehyde dehydrogenase (EC 1.2.1.11). Genes: asd (OMES3154_00834, A0A6I8M9Q5)
  L-aspartate 4-semialdehyde + phosphate + NADP(+) = 4-phospho-L-aspartate + NADPH + H(+) [RHEA:24284]
Step 3 of 4: 4-hydroxy-tetrahydrodipicolinate synthase (EC 4.3.3.7). Genes: dapA (OMES3154_00836, A0A6I8M7T2)
  L-aspartate 4-semialdehyde + pyruvate = (2S,4S)-4-hydroxy-2,3,4,5-tetrahydrodipicolinate + H2O + H(+) [RHEA:34171]

Sub-pathway: DL-2,6-diaminopimelate from LL-2,6-diaminopimelate
Step 1 of 1: diaminopimelate epimerase (EC 5.1.1.7). Genes: dapF (OMES3154_00835, A0A6I8M7Z9)
  (2S,6S)-2,6-diaminopimelate = meso-2,6-diaminopimelate [RHEA:15393]
